Type V secretion system in Caldithrix abyssi DSM 13497 LF13

Genome GCF_001886815.1 (Other_Bacteria); 1 of 4 orthologous groups present.

- TamB, Autotransporter translocation and assembly protein TamB (COG2911): Cabys_RS04900 (WP_006929045.1, 1341 aa), Cabys_RS12210 (WP_006930839.1, 1384 aa)
Not found in this genome: FhaC (COG2831), Hia (COG5295), EstA (COG5571)
